RNA biosynthesis > RNA polymerase II-dependent transcription > transcription co-activation > MEDIATOR complex > other components > component MED25
Allium sativum, MapMan bin assignment (PLAZA 5.0)

Identifier: 15.3.4.4.5.1
Parent bin: RNA biosynthesis > RNA polymerase II-dependent transcription > transcription co-activation > MEDIATOR complex > other components

Genes assigned to this bin (1):
- Asa8G05530
